MapMan bin: Vesicle trafficking > endocytic trafficking > ubiquitylated cargo adaptation > ubiquitin adaptor protein (TOL)
Species: Quercus lobata
Database: MapMan bin assignment (PLAZA 5.0)
Identifier: 22.4.3.1
Parent bin: Vesicle trafficking > endocytic trafficking > ubiquitylated cargo adaptation

Genes assigned to this bin (10):
LOC115952917, LOC115960251, LOC115960391, LOC115960410, QL06p032544, QL07p010946, QL10p038923, QL11p007847, QL12p029556, QL12p029562
